Organism: Oryza sativa ssp. japonica
Source: MapMan bin assignment (PLAZA 5.0)

Genes assigned to this bin (1):
- LOC4339215 (DNA mismatch repair protein MSH5-like)

MapMan bin: Cell cycle organisation > mitosis and meiosis > meiotic recombination > meiotic crossover > class I interference-sensitive crossover pathway > MSH4-MSH5 Holliday junction stabilizing heterodimer > component MSH5
Identifier: 13.3.5.5.1.2.2
Parent bin: Cell cycle organisation > mitosis and meiosis > meiotic recombination > meiotic crossover > class I interference-sensitive crossover pathway > MSH4-MSH5 Holliday junction stabilizing heterodimer
